Beta-ketoadipate pathway in Acidocella aminolytica 101 = DSM 11237

Class: Aromatic compound metabolism. Proteins placed by automatic annotation (unreviewed entries).

Sub-pathway: 5-oxo-4,5-dihydro-2-furylacetate from catechol
Step 1 of 3: catechol 1,2-dioxygenase (EC 1.13.11.1). Genes: Aam_034_007 (A0A0D6PF82), Aam_108_017 (A0A0D6PJS0)
  catechol + O2 = cis,cis-muconate + 2 H(+) [RHEA:23852]
Step 3 of 3: muconolactone Delta-isomerase (EC 5.3.3.4). Genes: Aam_034_006 (A0A0D6PDX3), Aam_108_019 (A0A0D6PKC6)
  (S)-muconolactone = (4,5-dihydro-5-oxofuran-2-yl)-acetate [RHEA:12348]
